A KEGG organism pathway
Organism: Arcobacter nitrofigilis (Prokaryotes > Bacteria > Campylobacterota > Arcobacter)
Genes are placed on KEGG's reference pathway by orthology. The organism may not use every step.

Interactions and regulation (reference wiring, genes placed by orthology):
  Arnit_2890 [glnD] activates Arnit_2884 [glnB]/Arnit_2886 [glnB].
  Succinate/(S)-Malate/L-Aspartate is linked to Arnit_2352 [dctB] (relation type not given).
  Hydrogen is linked to Arnit_1358 [hupU] (relation type not given).
  The complex of Arnit_1770 [cheA] + Arnit_0054 [mcp] group (Arnit_0054 [mcp], Arnit_0362 [mcp], Arnit_0388 [mcp], Arnit_0407 [mcp], Arnit_0576 [mcp], Arnit_0602 [mcp], Arnit_0666 [mcp], Arnit_0727 [mcp], Arnit_0840 [mcp], Arnit_0847 [mcp], Arnit_0861 [mcp], Arnit_1081 [mcp], Arnit_1094 [mcp], Arnit_1210 [mcp], Arnit_1371 [mcp], Arnit_1793 [mcp], Arnit_1832 [mcp], Arnit_1941 [mcp], Arnit_1945 [mcp], Arnit_2040 [mcp], Arnit_2105 [mcp], Arnit_2392 [mcp], Arnit_2428 [mcp], Arnit_2590 [mcp], Arnit_2839 [mcp], Arnit_2992 [mcp], Arnit_3016 [mcp], Arnit_3099 [mcp]) + Arnit_0689 [cheW] activates Arnit_0721 [cheY] group (Arnit_0721 [cheY], Arnit_1771 [cheY], Arnit_2505 [cheY], Arnit_3147 [cheY]), Arnit_1767 [cheB] and Arnit_0889 [cheV] by phosphorylation.
  Arnit_1767 [cheB] inhibits Arnit_0054 [mcp] group by demethylation.
  Arnit_1769 [cheR] activates Arnit_0054 [mcp] group by methylation.
  Arnit_0279 [vanRB] group (Arnit_0279 [vanRB], Arnit_1159 [vanRB], Arnit_1282 [vanRB], Arnit_1571 [vanRB]) induces expression of Arnit_0954 [vanX].

Genes:
  Arnit_1015: phosphate ABC transporter, periplasmic phosphate-binding protein [K02040]
  Arnit_2578: protease Do [K04771; EC 3.4.21.107]
  Arnit_0162: outer membrane efflux protein [K07796]
  Arnit_0163: efflux transporter, RND family, MFP subunit [K07798]
  Arnit_0164: heavy metal efflux pump, CzcA family [K07787]
  Arnit_0393: flagellin domain protein [K02406]
  Arnit_2920: flagellin domain protein [K02406]
  Arnit_2921: flagellin domain protein [K02406]
  Arnit_2490: MotA/TolQ/ExbB proton channel [K02556]
  Arnit_0052: two component transcriptional regulator, winged helix family [K07667]
  Arnit_0280: protein of unknown function DUF112 transmembrane [K07793]
  Arnit_0340: protein of unknown function DUF112 transmembrane [K07793]
  Arnit_1031: protein of unknown function DUF112 transmembrane [K07793]
  Arnit_1611: protein of unknown function DUF112 transmembrane [K07793]
  Arnit_0281: putative tricarboxylic transport protein TctB [K07794]
  Arnit_1030: hypothetical protein [K07794]
  Arnit_1612: hypothetical protein [K07794]
  Arnit_0282: conserved hypothetical protein [K07795]
  Arnit_0338: conserved hypothetical protein [K07795]
  Arnit_1029: extracellular solute-binding protein family 3 [K07795]
  Arnit_0001: chromosomal replication initiator protein DnaA [K02313]
  Arnit_0279: two component transcriptional regulator, winged helix family [K18344]
  Arnit_1159: response regulator receiver protein [K18344]
  Arnit_1282: response regulator receiver protein [K18344]
  Arnit_1571: two component transcriptional regulator, winged helix family [K18344]
  Arnit_0954: peptidase M15D vanX D-ala-D-ala dipeptidase [K08641; EC 3.4.13.22]
  Arnit_2996: putative citrate lyase [K01644; EC 4.1.3.34]
  Arnit_2999: HpcH/HpaI aldolase [K01644; EC 4.1.3.34]
  Arnit_1981: major facilitator superfamily MFS_1 [K08177]
  Arnit_2890: metal dependent phosphohydrolase [K00990; EC 2.7.7.59]
  Arnit_2884: nitrogen regulatory protein P-II [K04751]
  Arnit_2886: nitrogen regulatory protein P-II [K04751]
  Arnit_0262: Glutamate--ammonia ligase [K01915; EC 6.3.1.2]
  Arnit_2631: glutamine synthetase, type I [K01915; EC 6.3.1.2]
  Arnit_0031: transcriptional regulator, NifA subfamily, Fis Family [K02584]
  Arnit_2352: GAF sensor signal transduction histidine kinase [K10125; EC 2.7.13.3]
  Arnit_0055: RNA polymerase, sigma 54 subunit, RpoN [K03092]
  Arnit_1358: NADH ubiquinone oxidoreductase 20 kDa subunit [K23548; EC 1.12.99.6]
  Arnit_1362: cytochrome B561 [K03620]
  Arnit_1367: Ni/Fe-hydrogenase, b-type cytochrome subunit [K03620]
  Arnit_1769: MCP methyltransferase, CheR-type [K00575; EC 2.1.1.80]
  Arnit_0054: methyl-accepting chemotaxis sensory transducer with Pas/Pac sensor [K03406]
  Arnit_0362: methyl-accepting chemotaxis sensory transducer [K03406]
  Arnit_0388: methyl-accepting chemotaxis sensory transducer with Cache sensor [K03406]
  Arnit_0407: methyl-accepting chemotaxis sensory transducer [K03406]
  Arnit_0576: methyl-accepting chemotaxis sensory transducer with Cache sensor [K03406]
  Arnit_0602: methyl-accepting chemotaxis sensory transducer with Cache sensor [K03406]
  Arnit_0666: methyl-accepting chemotaxis sensory transducer with Cache sensor [K03406]
  Arnit_0727: methyl-accepting chemotaxis sensory transducer with Cache sensor [K03406]
  Arnit_0840: methyl-accepting chemotaxis sensory transducer with Cache sensor [K03406]
  Arnit_0847: methyl-accepting chemotaxis sensory transducer [K03406]
  Arnit_0861: methyl-accepting chemotaxis sensory transducer [K03406]
  Arnit_1081: methyl-accepting chemotaxis sensory transducer [K03406]
  Arnit_1094: methyl-accepting chemotaxis sensory transducer [K03406]
  Arnit_1210: methyl-accepting chemotaxis sensory transducer [K03406]
  Arnit_1371: methyl-accepting chemotaxis sensory transducer [K03406]
  Arnit_1793: methyl-accepting chemotaxis sensory transducer [K03406]
  Arnit_1832: methyl-accepting chemotaxis sensory transducer [K03406]
  Arnit_1941: methyl-accepting chemotaxis sensory transducer [K03406]
  Arnit_1945: methyl-accepting chemotaxis sensory transducer with Cache sensor [K03406]
  Arnit_2040: methyl-accepting chemotaxis sensory transducer with Cache sensor [K03406]
  Arnit_2105: methyl-accepting chemotaxis sensory transducer with Cache sensor [K03406]
  Arnit_2392: methyl-accepting chemotaxis sensory transducer [K03406]
  Arnit_2428: methyl-accepting chemotaxis sensory transducer [K03406]
  Arnit_2590: methyl-accepting chemotaxis sensory transducer with Cache sensor [K03406]
  Arnit_2839: methyl-accepting chemotaxis sensory transducer [K03406]
  Arnit_2992: methyl-accepting chemotaxis sensory transducer with Cache sensor [K03406]
  Arnit_3016: methyl-accepting chemotaxis sensory transducer [K03406]
  Arnit_3099: methyl-accepting chemotaxis sensory transducer [K03406]
  Arnit_0689: CheW protein [K03408]
  Arnit_1770: CheA signal transduction histidine kinase [K03407; EC 2.7.13.3]
  Arnit_0721: response regulator receiver protein [K03413]
  Arnit_1771: response regulator receiver protein [K03413]
  Arnit_2505: response regulator receiver protein [K03413]
  Arnit_3147: response regulator receiver protein [K03413]
  Arnit_1767: response regulator receiver modulated CheB methylesterase [K03412; EC 3.1.1.61, 3.5.1.44]
  Arnit_0889: response regulator receiver modulated CheW protein [K03415]
  Arnit_0008: Extracellular solute-binding protein, family 7 [K11688]
  Arnit_0124: Extracellular solute-binding protein, family 7 [K11688]
  Arnit_0200: Extracellular solute-binding protein, family 7 [K11688]
  Arnit_0951: Extracellular solute-binding protein, family 7 [K11688]
  Arnit_1220: Extracellular solute-binding protein, family 7 [K11688]
  Arnit_1283: Extracellular solute-binding protein, family 7 [K11688]
  Arnit_1286: Extracellular solute-binding protein, family 7 [K11688]
  Arnit_1467: Extracellular solute-binding protein, family 7 [K11688]
  Arnit_2257: TRAP dicarboxylate transporter, DctP subunit [K11688]
  Arnit_2258: TRAP dicarboxylate transporter, DctP subunit [K11688]
  Arnit_0009: Tripartite ATP-independent periplasmic transporter DctQ component [K11689]
  Arnit_0123: Tripartite ATP-independent periplasmic transporter DctQ component [K11689]
  Arnit_0201: Tripartite ATP-independent periplasmic transporter DctQ component [K11689]
  Arnit_0952: Tripartite ATP-independent periplasmic transporter DctQ component [K11689]
  Arnit_1219: Tripartite ATP-independent periplasmic transporter DctQ component [K11689]
  Arnit_1284: Tripartite ATP-independent periplasmic transporter DctQ component [K11689]
  Arnit_1287: Tripartite ATP-independent periplasmic transporter DctQ component [K11689]
  Arnit_2259: Tripartite ATP-independent periplasmic transporter DctQ component [K11689]
  Arnit_0010: TRAP dicarboxylate transporter, DctM subunit [K11690]
  Arnit_0122: TRAP dicarboxylate transporter, DctM subunit [K11690]
  Arnit_0202: TRAP dicarboxylate transporter, DctM subunit [K11690]
  Arnit_0953: TRAP dicarboxylate transporter, DctM subunit [K11690]
  Arnit_1218: TRAP dicarboxylate transporter, DctM subunit [K11690]
  Arnit_1285: TRAP dicarboxylate transporter, DctM subunit [K11690]
  Arnit_1288: TRAP dicarboxylate transporter, DctM subunit [K11690]
  Arnit_2260: TRAP dicarboxylate transporter, DctM subunit [K11690]
  Arnit_2004: TtrA [K08357]
  Arnit_2006: 4Fe-4S ferredoxin iron-sulfur binding domain protein [K08358]
  Arnit_2005: Polysulphide reductase NrfD [K08359]
  Arnit_3113: Glutaminase [K01425; EC 3.5.1.2]
  Arnit_0509: ubiquinol-cytochrome c reductase, iron-sulfur subunit [K00411; EC 7.1.1.8]
  Arnit_0508: Cytochrome b/b6 domain protein [K00412]
  Arnit_0507: ubiquinol cytochrome c oxidoreductase, cytochrome c1 subunit [K00413]
  Arnit_0787: periplasmic nitrate reductase, small subunit [K08738]
  Arnit_1898: putative cytochrome c [K08738]
  Arnit_1899: putative cytochrome c [K08738]
  Arnit_1909: cytochrome c class I [K08738]
  Arnit_0458: cytochrome c oxidase, cbb3-type, subunit I [K00404; EC 7.1.1.9]
  Arnit_3046: cytochrome c oxidase, cbb3-type, subunit I [K00404; EC 7.1.1.9]
  Arnit_3125: conserved hypothetical protein [K00404; EC 7.1.1.9]
  Arnit_0459: cytochrome c oxidase, cbb3-type, subunit II [K00405]
  Arnit_3047: cytochrome c oxidase, cbb3-type, subunit II [K00405]
  Arnit_0460: Cytochrome c oxidase cbb3-type CcoQ [K00407]
  Arnit_3048: Cytochrome c oxidase cbb3-type CcoQ [K00407]
  Arnit_0461: cytochrome c class I [K00406]
  Arnit_0671: cytochrome bd ubiquinol oxidase subunit I [K00425; EC 7.1.1.7]
  Arnit_0672: cytochrome d ubiquinol oxidase, subunit II [K00426; EC 7.1.1.7]
  Arnit_0372: outer membrane efflux protein [K12340]
  Arnit_1497: outer membrane efflux protein [K12340]
  Arnit_1947: outer membrane efflux protein [K12340]
  Arnit_2763: conserved hypothetical protein [K12340]
  Arnit_2850: Outer membrane protein [K12340]
  Arnit_3023: outer membrane efflux protein [K12340]
  Arnit_0102: protein tyrosine phosphatase [K25307; EC 3.1.3.48]

This pathway is Two-component system - Arcobacter nitrofigilis.
KEGG pathway ant02020
Class: Environmental Information Processing > Signal transduction
